Reactions with no subsystem in Sulfitobacter pseudonitzschiae SMR1
Subsystem of EMBL GEMs Sulfitobacter pseudonitzschiae SMR1, a genome-scale metabolic model of Sulfitobacter pseudonitzschiae SMR1. It holds 21 reactions and 15 genes.

reaction | equation | compartment | EC | gene rule | PMID
Alcohol dehydrogenase (propanol) | NAD+ + 1-Propanol <=> H+ + NADH + Propanal | cytosol | 1.1.1.202 | WP_089419006.1 or WP_089419758.1 | -
Arsenate reductase (thioredoxin) | Arsenate + Reduced thioredoxin => Arsenite + H2O + Oxidized thioredoxin | cytosol | 1.20.4.4 | WP_089422844.1 | -
3 hydroxyacyl CoA dehydratase  3 hydroxydodecanoyl CoA | (S)-3-Hydroxydodecanoyl-CoA <=> H2O + Trans Dodec 2 enoyl CoA | cytosol | - | WP_089421835.1 or WP_089423024.1 | -
Glutaredoxin reductase | Glutaredoxin (oxidized) + 2 Reduced glutathione => Glutaredoxin (reduced) + Oxidized glutathione | cytosol | 1.8.4.2 | WP_089421667.1 | -
3 hydroxyacyl CoA dehydrogenase  acetoacetyl CoA | Acetoacetyl-CoA + H+ + NADH <=> NAD+ + S 3 Hydroxybutyryl CoA | cytosol | - | WP_089421219.1 | -
3 hydroxyacyl CoA dehydratase  3 hydroxybutanoyl CoA | S 3 Hydroxybutyryl CoA <=> Crotonoyl-CoA + H2O | cytosol | - | WP_089421835.1 or WP_089423024.1 | -
Acetohydroxy acid isomeroreductase | (S)-2-Acetolactate + H+ + NADPH => (R)-2,3-Dihydroxy-3-methylbutanoate + NADP+ | cytosol | 1.1.1.86 | WP_089419705.1 | -
3-ketoacyl-CoA thiolase | 3-Oxohexanoyl-CoA + CoA => Acetyl-CoA + Butanoyl-CoA | cytosol | 2.3.1.9 | WP_089421475.1 or WP_089422444.1 | -
Hydroxymethylglutaryl CoA synthase (ir) | Acetoacetyl-CoA + Acetyl-CoA + H2O => CoA + H+ + Hydroxymethylglutaryl CoA | cytosol | 2.3.3.10 | - | -
3-ketoacyl-CoA thiolase | 3-Oxooctanoyl-CoA + CoA => Acetyl-CoA + Hexanoyl-CoA (n-C6:0CoA) | cytosol | 2.3.1.9 | WP_089422444.1 | -
3-ketoacyl-CoA thiolase | 3-Oxodecanoyl-CoA + CoA => Acetyl-CoA + Octanoyl-CoA (n-C8:0CoA) | cytosol | 2.3.1.9 | WP_089422444.1 | -
3-ketoacyl-CoA thiolase | 3-Oxododecanoyl-CoA + CoA => Acetyl-CoA + Decanoyl-CoA (n-C10:0CoA) | cytosol | 2.3.1.9 | WP_089422444.1 | -
3-ketoacyl-CoA thiolase | 3-Oxotetradecanoyl-CoA + CoA => Acetyl-CoA + Dodecanoyl-CoA (n-C12:0CoA) | cytosol | 2.3.1.9 | WP_089422444.1 | -
3-ketoacyl-CoA thiolase | 3-Oxohexadecanoyl-CoA + CoA => Acetyl-CoA + Tetradecanoyl-CoA (n-C14:0CoA) | cytosol | 2.3.1.9 | WP_089422444.1 | -
Phosphoglycerate kinase | 3-Phospho-D-glyceroyl phosphate + ADP <=> 3-Phospho-D-glycerate + ATP | cytosol | - | WP_089422171.1 | -
Phosphoglycerate mutase | 3-Phospho-D-glycerate <=> D-Glycerate 2-phosphate | cytosol | 5.4.2.12 | WP_089419182.1 | -
Xylose isomerase | D-Fructose => D-Glucose | cytosol | 5.3.1.5 | WP_089420630.1 | -
Cystathionine g lyase | H2O + L Cystathionine => 2-Oxobutanoate + L-Cysteine + Ammonium | cytosol | - | WP_089420274.1 | -
Biomass reaction | 0.000215957 10-Formyltetrahydrofolate + 0.497466 L-Alanine + 0.000215957 S-Adenosyl-L-methionine + 0.286451 L-Arginine + 0.233442 L-Asparagine + 0.233442 L-Aspartate + 52.4155 ATP + 0.00504062 Calcium + 0.00504062 Chloride + 0.000557809 CoA + 9.68419e-05 Co2+ + 0.129292 CTP + 0.000686609 Cu2+ + 0.0886878 L-Cysteine + 0.0253397 DATP + 0.0261638 DCTP + 0.0261638 DGTP + 0.0253397 DTTP + 0.000215957 FAD + 0.00650293 Fe2+ + 0.00756142 Fe3+ + 0.254849 L-Glutamine + 0.254849 L-Glutamate + 0.59329 Glycine + 0.208303 GTP + 47.0666 H2O + 0.0917461 L-Histidine + 0.281354 L-Isoleucine + 0.189029 Potassium + 0.436303 L-Leucine + 0.332324 L-Lysine + 0.148832 L-Methionine + 0.00840103 Magnesium + 0.000215957 5,10-Methylenetetrahydrofolate + 0.000669178 Mn2+ + 9.68419e-05 Menaquinol 8 + 0.00177318 NAD+ + 0.000432883 NADP+ + 0.179414 L-Phenylalanine + 0.214074 L-Proline + 0.000215957 Pyridoxal 5'-phosphate + 0.000215957 Riboflavin + 0.208977 L-Serine + 0.004201 Sulfate + 0.000215957 5,6,7,8-Tetrahydrofolate + 0.000215957 Thiamine diphosphate + 0.245675 L-Threonine + 0.0550478 L-Tryptophan + 0.133541 L-Tyrosine + 0.0968419 Undecaprenyl-diphospho-N-acetylmuramoyl-(N-acetylglucosamine)-L-ala-D-glu-meso-2,6-diaminopimeloyl-D-ala-D-ala + 0.139553 UTP + 0.409798 L-Valine + 0.000330231 Zinc => 52.2462 ADP + 52.2462 H+ + 52.242 Phosphate + 0.749462 Diphosphate | cytosol | - | - | -
Cystathionine b lyase | H2O + L Cystathionine => L-Homocysteine + Ammonium + Pyruvate | cytosol | - | WP_089422572.1 | -
Cystathionine b synthase | L-Homocysteine + L-Serine => H2O + L Cystathionine | cytosol | - | - | -

Genes: WP_089419006.1, WP_089419758.1, WP_089422844.1, WP_089420274.1, WP_089422572.1, WP_089421835.1, WP_089423024.1, WP_089421667.1, WP_089421219.1, WP_089419705.1, WP_089421475.1, WP_089422444.1, WP_089422171.1, WP_089419182.1, WP_089420630.1